Gluconeogenesis in Desulfovibrio piger

Class: Carbohydrate biosynthesis. Proteins placed by automatic annotation (unreviewed entries).

Member: pyruvate, water dikinase (EC 2.7.9.2). Genes: DESPIGER_0552 (A0A1K1LCK9), DESPIGER_0549 (A0A1K1LCM6), DESPIGER_0649 (A0A1K1LCW5), DESPIGER_1482 (A0A1K1LF39)
  pyruvate + ATP + H2O = phosphoenolpyruvate + AMP + phosphate + 2 H(+) [RHEA:11364]
Member: triose-phosphate isomerase (EC 5.3.1.1). Genes: tpiA (DESPIGER_0243, A0A1K1LBP9)
  D-glyceraldehyde 3-phosphate = dihydroxyacetone phosphate [RHEA:18585]
